3,4-dihydroxybenzoate biosynthesis in Ruegeria conchae

Class: Aromatic compound metabolism. Proteins placed by automatic annotation (unreviewed entries).

Sub-pathway: 3,4-dihydroxybenzoate from 3-dehydroquinate
Step 2 of 2: 3-dehydroshikimate dehydratase (EC 4.2.1.118). Genes: CLV75_3416 (A0A497Z663)
  3-dehydroshikimate = 3,4-dihydroxybenzoate + H2O [RHEA:24848]
